Integrated cancer pathway
Organism: Pan troglodytes. WikiPathways WP1971.
This pathway was inferred from Homo sapiens pathway WP1971.gpml (WP1971_r137094) with a 87.0% conversion rate.
Classified as: cancer pathway; cancer

This integrated cancer pathway describes the key mechanisms involved in the development of cancer containing the key prognostic markers and pathogenetic factors.


Proteins on this pathway have targeted assays available via the CPTAC Assay Portal.

Interactions:
- (ptr-mir-29c (MIR29C), ptr-mir-29b-2 (MIR29B-2), ptr-mir-29b-1 (MIR29B-1)) -| PTEN (PMID 20086245, 21359530)
- ATM stimulates Cctlp
- ATM stimulates DNA-PK
- ATM stimulates CHEK2
- ATM stimulates BRCA1
- ATM stimulates TP53
- Cctlp binds BRCA1
- BRCA1 stimulates BASC Comlex (MRE11, MSH6, MSH2, RAD50, Q8NBS1_HUMAN, BLM)
- BRCA1 stimulates Swi/SNF
- BRCA1 stimulates BRCA1
- BRCA1 binds TP53
- BRCA1 stimulates E2F1
- BRCA1 stimulates CHEK1
- BRCA1 stimulates STAT1
- BRCA1 stimulates ATF1
- BRCA1 stimulates RB1
- BRCA1 stimulates PLK1
- BRCA1 stimulates POU2F1
- BRCA1 modifies BACH1
- TP53 stimulates PTEN
- TP53 stimulates MDM2; MDM2 stimulates TP53
- MDM2 -| TP53
- CHEK1 stimulates TP53
- CHEK1 -| CDC25A
- CHEK1 -| CDC25B
- RB1 -| E2F1
- CHEK2 stimulates BRCA1
- CHEK2 stimulates TP53
- CHEK2 -| CDC25B
- ptr-mir-21 (MIR21) -| PTEN (PMID 17681183)
- ptr-mir-21 (MIR21) -| CDC25A (PMID 18591254)
- ATR stimulates CHEK1
- SMAD2 stimulates E2F1
- SMAD3 stimulates CDKN1A
- SMAD3 stimulates CDKN2B
- SMAD3 stimulates CDKN1B
- CDKN1A -| CDK4
- CDKN1A -| CDK2
- CDKN1A -| CDK1
- CDK4 -| RB1
- p14 -| MDM2
- AKT1 stimulates MDM2
- AKT1 stimulates MAP3K5
- CASP9 stimulates CASP3
- p38 stimulates MYC
- CASP8 stimulates CASP3
- BAD -| BCL2
- BCL2 -| BAX
- BCL2 stimulates MMP1
- NOXA1_HUMAN -| BCL2
- JAK1 stimulates p13K

Also drawn, without a connecting line: BARD1; PUMA

Genes and proteins (47): ATF1, POU2F1, CDKN1A, CDK4, MIR29C, CDC25B, ATM, CASP9, CASP8, ATR, CDK2, CDK1, MIR29B-2, CDC25A, TP53, NOXA1_HUMAN, MRE11, MAP3K5, BARD1, CASP3, RB1, BAD, BACH1, CHEK1, PLK1, SMAD2, SMAD3, MSH6, AKT1, MSH2, BCL2, MDM2, MIR29B-1, BRCA1, STAT1, CHEK2, BAX, RAD50, MMP1, JAK1, PTEN, MIR21, CDKN2B, CDKN1B, BLM, E2F1, MYC

Metabolites: DNA-PK

Notes on components:
- SMAD2: Tumor supressor
- CHEK2: Phosphorylated
- BRCA1: Phosphorylated
References:
- Zhao JJ et al. (2010) microRNA expression profile and identification of miR-29 as a prognostic marker and pathogenetic factor by targeting CDK6 in mantle cell lymphoma. Blood. PMID 20086245
- Wang C et al. (2011) miR-29b regulates migration of human breast cancer cells. Mol Cell Biochem. PMID 21359530
- Meng F et al. (2007) MicroRNA-21 regulates expression of the PTEN tumor suppressor gene in human hepatocellular cancer. Gastroenterology. PMID 17681183
- Gabriely G et al. (2008) MicroRNA 21 promotes glioma invasion by targeting matrix metalloproteinase regulators. Mol Cell Biol. PMID 18591254